UMP biosynthesis via de novo pathway in Karlodinium veneficum

Class: Pyrimidine metabolism. Proteins placed by automatic annotation (unreviewed entries).

Sub-pathway: orotate from (S)-dihydroorotate (quinone route)
Step 1 of 1: dihydroorotate dehydrogenase (quinone) (EC 1.3.5.2). Genes: F2WQ40
  (S)-dihydroorotate + a quinone = orotate + a quinol [RHEA:30187]
